Pentose phosphate pathway in Micromonospora halophytica

Class: Carbohydrate degradation. Proteins placed by automatic annotation (unreviewed entries).

Sub-pathway: D-glyceraldehyde 3-phosphate and beta-D-fructose 6-phosphate from D-ribose 5-phosphate and D-xylulose 5-phosphate (non-oxidative stage)
Step 2 of 3: transaldolase (EC 2.2.1.2). Genes: tal (GA0070560_10222, A0A1C5GSM3)
  D-sedoheptulose 7-phosphate + D-glyceraldehyde 3-phosphate = D-erythrose 4-phosphate + beta-D-fructose 6-phosphate [RHEA:17053]

Sub-pathway: D-ribulose 5-phosphate from D-glucose 6-phosphate (oxidative stage)
Step 1 of 3: glucose-6-phosphate dehydrogenase (NADP(+)) (EC 1.1.1.49); glucose-6-phosphate dehydrogenase [NAD(P)(+)] (EC 1.1.1.363). Genes: zwf (GA0070560_10224, A0A1C5GSP6), zwf (GA0070560_11258, A0A1C5IJD4)
  D-glucose 6-phosphate + NADP(+) = 6-phospho-D-glucono-1,5-lactone + NADPH + H(+) [RHEA:15841]
Step 2 of 3: 6-phosphogluconolactonase (EC 3.1.1.31). Genes: pgl (GA0070560_10226, A0A1C5GSM9)
  6-phospho-D-glucono-1,5-lactone + H2O = 6-phospho-D-gluconate + H(+) [RHEA:12556]
Step 3 of 3: phosphogluconate dehydrogenase (NADP(+)-dependent, decarboxylating) (EC 1.1.1.44). Genes: GA0070560_11933 (A0A1C5IZP4)
  6-phospho-D-gluconate + NADP(+) = D-ribulose 5-phosphate + CO2 + NADPH [RHEA:10116]
